UDP-alpha-D-glucuronate biosynthesis in Corynebacterium doosanense CAU 212 = DSM 45436

Class: Nucleotide-sugar biosynthesis. Proteins placed by automatic annotation (unreviewed entries).

Sub-pathway: UDP-alpha-D-glucuronate from UDP-alpha-D-glucose
Step 1 of 1: UDP-glucose 6-dehydrogenase (EC 1.1.1.22). Genes: CDOO_09950 (A0A097IHE0)
  UDP-alpha-D-glucose + 2 NAD(+) + H2O = UDP-alpha-D-glucuronate + 2 NADH + 3 H(+) [RHEA:23596]
